Aminobenzoate degradation - Microcoleus vaginatus
KEGG pathway mvag00627
Organism: Microcoleus vaginatus (Prokaryotes > Bacteria > Cyanobacteriota > Microcoleus)
Derived from the reference map by orthology, which does not show that the pathway is active here.
Class: Metabolism > Xenobiotics biodegradation and metabolism

## Reactions
* Phenol => 4-Hydroxybenzoate. 4-Hydroxybenzoate <=> Phenol + CO2 (R01238, EC 4.1.1.61). Catalysed by flavin prenyltransferase: D0A34_10775.
* Benzamide => Benzoate. Benzamide + H2O <=> Benzoate + Ammonia (R05590, EC 3.5.1.4). Catalysed by amidase: D0A34_13920.
